Pathway: Peroxisome - Cavia porcellus (domestic guinea pig)
KEGG pathway cpoc04146
Organism: Cavia porcellus (domestic guinea pig) (Eukaryotes > Animals > Mammals > Rodents)
Derived from the reference map by orthology, which does not show that the pathway is active here.
Class: Cellular Processes > Transport and catabolism

[Interactions and regulation (reference wiring, genes placed by orthology)]
Pex1 is linked to Pex6 (relation type not given).
Pex6 is linked to Pex26 (relation type not given).
Pex7 is linked to Pex5/Pex5l (relation type not given).
Pex5/Pex5l is linked to Pex14 (relation type not given).
Pex13 is linked to Pex14 (relation type not given).

[Genes]
Idh2 (100726681): isocitrate dehydrogenase [NADP], mitochondrial [K00031; EC 1.1.1.42]
Idh1 (100729107): isocitrate dehydrogenase [NADP] cytoplasmic [K00031; EC 1.1.1.42]
Xdh (100731391): xanthine dehydrogenase/oxidase [K00106; EC 1.17.1.4, 1.17.3.2]
Acox1 (100135467): peroxisomal acyl-coenzyme A oxidase 1 [K00232; EC 1.3.3.6]
Acox3 (100716952): peroxisomal acyl-coenzyme A oxidase 3 [K00232; EC 1.3.3.6]
Ddo (100716707): D-aspartate oxidase [K00272; EC 1.4.3.1]
Dao (100192327): D-amino-acid oxidase [K00273; EC 1.4.3.3]
Pipox (100720520): peroxisomal sarcosine oxidase [K00306; EC 1.5.3.1, 1.5.3.7]
Paox (100725437): peroxisomal N(1)-acetyl-spermine/spermidine oxidase [K00308; EC 1.5.3.13]
Phyh (100721980): phytanoyl-CoA dioxygenase, peroxisomal [K00477; EC 1.14.11.18]
Crat (100717931): carnitine O-acetyltransferase [K00624; EC 2.3.1.7]
Gnpat (100729104): dihydroxyacetone phosphate acyltransferase isoform X1 [K00649; EC 2.3.1.42]
Baat (100719696): bile acid-CoA:amino acid N-acyltransferase [K00659; EC 2.3.1.65, 3.1.2.27, 3.1.2.2]
Baat (100719973): bile acid-CoA:amino acid N-acyltransferase-like [K00659; EC 2.3.1.65, 3.1.2.27, 3.1.2.2]
Agps (100734021): alkyldihydroxyacetonephosphate synthase, peroxisomal isoform X1 [K00803; EC 2.5.1.26]
Agxt (100732498): serine--pyruvate aminotransferase [K00830; EC 2.6.1.44, 2.6.1.45, 2.6.1.51]
Mvk (100714338): mevalonate kinase [K00869; EC 2.7.1.36]
Mlycd (100728189): malonyl-CoA decarboxylase, mitochondrial [K01578; EC 4.1.1.9]
Hmgcl (100713291): hydroxymethylglutaryl-CoA lyase, mitochondrial isoform X1 [K01640; EC 4.1.3.4]
Hmgcll1 (100732790): 3-hydroxymethyl-3-methylglutaryl-CoA lyase, cytoplasmic isoform X6 [K01640; EC 4.1.3.4]
Amacr (100715601): alpha-methylacyl-CoA racemase isoform X1 [K01796; EC 5.1.99.4]
Acsl1 (100135469): long-chain-fatty-acid--CoA ligase 1 [K01897; EC 6.2.1.3]
Acsl5 (100379229): long-chain-fatty-acid--CoA ligase 5 [K01897; EC 6.2.1.3]
Acsl6 (100718006): LOW QUALITY PROTEIN: long-chain-fatty-acid--CoA ligase 6 [K01897; EC 6.2.1.3]
Acsl4 (100722621): LOW QUALITY PROTEIN: long-chain-fatty-acid--CoA ligase 4 [K01897; EC 6.2.1.3]
Acsl3 (100730703): long-chain-fatty-acid--CoA ligase 3 [K01897; EC 6.2.1.3]
Nudt13 (100717016): nucleoside diphosphate-linked moiety X motif 13 [K03426; EC 3.6.1.22]
Nudt12 (100735803): peroxisomal NADH pyrophosphatase NUDT12 [K03426; EC 3.6.1.22]
Cat (100135492): catalase [K03781; EC 1.11.1.6]
Sod2 (100135623): superoxide dismutase [Mn], mitochondrial [K04564; EC 1.15.1.1]
Sod1 (100135622): superoxide dismutase [Cu-Zn] [K04565; EC 1.15.1.1]
Abcd1 (100713152): LOW QUALITY PROTEIN: ATP-binding cassette sub-family D member 1 [K05675; EC 7.6.2.4]
Abcd2 (100715583): LOW QUALITY PROTEIN: ATP-binding cassette sub-family D member 2 [K05676; EC 7.6.2.4]
Abcd3 (100725969): ATP-binding cassette sub-family D member 3 [K05677; EC 7.6.2.4]
Abcd4 (100722270): ATP-binding cassette sub-family D member 4 isoform X1 [K05678; EC 7.6.2.8]
Crot (100722629): peroxisomal carnitine O-octanoyltransferase [K05940; EC 2.3.1.137]
Pex2 (100735251): peroxisome biogenesis factor 2 [K06664; EC 2.3.2.27, 2.3.2.36]
Acaa1 (100722514): 3-ketoacyl-CoA thiolase, peroxisomal [K07513; EC 2.3.1.16]
100135519: peroxisomal bifunctional enzyme [K07514; EC 4.2.1.17, 1.1.1.35, 5.3.3.8]
100732696: peroxisomal bifunctional enzyme-like [K07514; EC 4.2.1.17, 1.1.1.35, 5.3.3.8]
Pecr (100725791): peroxisomal trans-2-enoyl-CoA reductase [K07753; EC 1.3.1.38]
Ephx2 (100734490): bifunctional epoxide hydrolase 2 isoform X1 [K08726; EC 3.3.2.10, 3.1.3.76]
Slc27a2 (100719516): very long-chain acyl-CoA synthetase [K08746; EC 6.2.1.-, 6.2.1.3]
Scp2 (100728738): non-specific lipid-transfer protein [K08764; EC 2.3.1.176]
Acox2 (100730978): peroxisomal acyl-coenzyme A oxidase 2 [K10214; EC 1.17.99.3]
100719714: dehydrogenase/reductase SDR family member 4 [K11147; EC 1.1.-.-]
Prdx5 (100734708): peroxiredoxin-5, mitochondrial isoform X1 [K11187; EC 1.11.1.24]
Hao1 (100732140): hydroxyacid oxidase 1 [K11517; EC 1.1.3.15]
Acot8 (100728225): acyl-coenzyme A thioesterase 8 [K11992; EC 3.1.2.27]
Hacl1 (100731806): 2-hydroxyacyl-CoA lyase 1 isoform X1 [K12261; EC 4.1.2.63]
Hsd17b4 (100379226): peroxisomal multifunctional enzyme type 2 [K12405; EC 1.1.1.-, 4.2.1.107, 4.2.1.119]
Ech1 (100729526): delta(3,5)-Delta(2,4)-dienoyl-CoA isomerase, mitochondrial [K12663; EC 5.3.3.21]
Decr2 (100713979): peroxisomal 2,4-dienoyl-CoA reductase [K13237; EC 1.3.1.124]
Eci2 (100717738): enoyl-CoA delta isomerase 2, mitochondrial isoform X2 [K13239; EC 5.3.3.8]
Nos2 (100135576): nitric oxide synthase, inducible [K13241; EC 1.14.13.39]
Pmvk (100733721): phosphomevalonate kinase isoform X1 [K13273; EC 2.7.4.2]
100715619: LOW QUALITY PROTEIN: peroxiredoxin-1-like [K13279; EC 1.11.1.24]
Prdx1 (100735326): peroxiredoxin-1 [K13279; EC 1.11.1.24]
Gstk1 (100714509): glutathione S-transferase kappa 1 [K13299; EC 2.5.1.18]
Pex16 (100727649): peroxin-16 [K13335]
Pex3 (100715215): peroxisomal biogenesis factor 3 [K13336]
Pex19 (100730897): peroxin-19 [K13337]
Pex1 (100731768): peroxisome biogenesis factor 1 isoform X1 [K13338; EC 3.6.4.-]
Pex6 (100735669): peroxisome biogenesis factor 6 [K13339; EC 3.6.4.-]
Pex26 (100726514): peroxin-26 [K13340]
Pex7 (100721518): peroxin-7 [K13341]
Pex5 (100135597): peroxisome biogenesis factor 5 [K13342]
Pex5l (100725911): PEX5-related protein isoform X1 [K13342]
Pex14 (100726843): peroxisomal membrane protein PEX14 isoform X1 [K13343]
Pex13 (100719121): peroxin-13 [K13344]
Pex12 (100714850): peroxisome assembly protein 12 [K13345]
Pex10 (100725688): peroxisome biogenesis factor 10 isoform X1 [K13346; EC 2.3.2.27]
Pxmp2 (100726507): peroxisomal membrane protein 2 [K13347]
Mpv17l2 (100716142): protein Mpv17 [K13348]
Mpv17 (100727969): protein Mpv17 [K13348]
Mpv17l (100715739): Mpv17-like protein [K13349]
Pxmp4 (100733213): peroxisomal membrane protein 4 [K13350]
Pex11a (100730567): peroxisomal membrane protein 11A [K13351]
Pex11b (100731155): peroxisomal membrane protein 11B [K13352]
Pex11g (100713090): peroxisomal membrane protein 11C [K13353]
Slc25a17 (100714208): peroxisomal membrane protein PMP34 [K13354]
Nudt19 (100731179): LOW QUALITY PROTEIN: nucleoside diphosphate-linked moiety X motif 19 [K13355; EC 3.6.1.77]
Far1 (100713905): fatty acyl-CoA reductase 1 isoform X1 [K13356; EC 1.2.1.84]
Far2 (100729160): fatty acyl-CoA reductase 2 isoform X2 [K13356; EC 1.2.1.84]
Nudt7 (100726075): peroxisomal coenzyme A diphosphatase NUDT7 [K17879; EC 3.6.1.77]
